CTP biosynthesis via salvage pathway in Halalkalibaculum roseum

Class: Pyrimidine metabolism. Proteins placed by automatic annotation (unreviewed entries).

Sub-pathway: CTP from cytidine
Step 1 of 3: uridine/cytidine kinase (EC 2.7.1.48). Genes: udk (G3570_10555, A0A6M1T4Z8)
  uridine + ATP = UMP + ADP + H(+) [RHEA:16825]
  cytidine + ATP = CMP + ADP + H(+) [RHEA:24674]
